MapMan bin: Chromatin organisation > DNA methylation > RNA-directed DNA methylation (RdDM) pathway > siRNA-integrating factor (AGO)
Species: Gossypium hirsutum
Database: MapMan bin assignment (PLAZA 5.0)
Identifier: 12.5.1.13
Parent bin: Chromatin organisation > DNA methylation > RNA-directed DNA methylation (RdDM) pathway

Genes assigned to this bin (6):
Gohir.A05G101800, Gohir.A07G168500, Gohir.A08G196800, Gohir.D05G101500, Gohir.D07G175000, Gohir.D08G214000
